A KEGG organism pathway
Organism: Thermomonas brevis (Prokaryotes > Bacteria > other Gammaproteobacteria > Thermomonas)
Derived from the reference map by orthology, which does not show that the pathway is active here.

## Reactions
* L-Methionine => S-Adenosyl-L-methionine. Orthophosphate + Diphosphate + S-Adenosyl-L-methionine <=> ATP + L-Methionine + H2O (R00177, EC 2.5.1.6). Catalysed by S-adenosylmethionine synthetase: H9L17_11475.
* cis-beta-D-Glucosyl-2-hydroxycinnamate => cis-2-Hydroxycinnamate. cis-beta-D-Glucosyl-2-hydroxycinnamate + H2O <=> cis-2-Hydroxycinnamate + D-Glucose (R04998, EC 3.2.1.21). Catalysed by beta-glucosidase: H9L17_07355; beta-glucosidase: H9L17_04530.
* 3-Dehydroshikimate => 3,5-Dehydroshikimate. 3-Dehydroshikimate + NADP+ <=> 3,5-Dehydroshikimate + NADPH + H+ (R12885, EC 1.1.1.25). Catalysed by shikimate dehydrogenase: aroE (H9L17_07400).

This pathway is Biosynthesis of various plant secondary metabolites - Thermomonas brevis.
KEGG pathway tbv00999
Class: Metabolism > Biosynthesis of other secondary metabolites
